A KEGG organism pathway
Organism: Cucurbita moschata (crookneck pumpkin) (Eukaryotes > Plants > Eudicots > Cucumber family)
Genes are placed on KEGG's reference pathway by orthology. The organism may not use every step.

## Reaction sequence 1 (genes listed for only part of it)
Step 1: UDP-N-acetyl-alpha-D-glucosamine => UDP-3-O-(3-hydroxytetradecanoyl)-N-acetylglucosamine. (3R)-3-Hydroxytetradecanoyl-[acyl-carrier protein] + UDP-N-acetyl-alpha-D-glucosamine <=> Acyl-carrier protein + UDP-3-O-(3-hydroxytetradecanoyl)-N-acetylglucosamine (R04567, EC 2.3.1.129). Catalysed by UDP-N-acetylglucosamine acyltransferase: 111441239.
Step 2: UDP-3-O-(3-hydroxytetradecanoyl)-N-acetylglucosamine => UDP-3-O-(3-hydroxytetradecanoyl)-D-glucosamine. UDP-3-O-(3-hydroxytetradecanoyl)-N-acetylglucosamine + H2O <=> UDP-3-O-(3-hydroxytetradecanoyl)-D-glucosamine + Acetate (R04587, EC 3.5.1.108). Catalysed by UDP-3-O-[3-hydroxymyristoyl] N-acetylglucosamine deacetylase: 111447257.
Step 3: UDP-3-O-(3-hydroxytetradecanoyl)-D-glucosamine => UDP-2,3-bis(3-hydroxytetradecanoyl)glucosamine. UDP-3-O-(3-hydroxytetradecanoyl)-D-glucosamine + (3R)-3-Hydroxytetradecanoyl-[acyl-carrier protein] <=> UDP-2,3-bis(3-hydroxytetradecanoyl)glucosamine + Acyl-carrier protein (R04550, EC 2.3.1.191). Catalysed by UDP-3-O-[3-hydroxymyristoyl] glucosamine N-acyltransferase: 111433775.
Step 4: UDP-2,3-bis(3-hydroxytetradecanoyl)glucosamine => Lipid X. Reaction R04549. No gene is listed for this step.
Step 5: UDP-2,3-bis(3-hydroxytetradecanoyl)glucosamine + Lipid X => Lipid A disaccharide. UDP-2,3-bis(3-hydroxytetradecanoyl)glucosamine + Lipid X <=> UDP + Lipid A disaccharide (R04606, EC 2.4.1.182). Catalysed by lipid-A-disaccharide synthase: 111448939.
Step 6: Lipid A disaccharide => 2,3,2'3'-Tetrakis(3-hydroxytetradecanoyl)-D-glucosaminyl-1,6-beta-D-glucosamine 1,4'-bisphosphate. ATP + Lipid A disaccharide <=> ADP + 2,3,2'3'-Tetrakis(3-hydroxytetradecanoyl)-D-glucosaminyl-1,6-beta-D-glucosamine 1,4'-bisphosphate (R04657, EC 2.7.1.130). Catalysed by tetraacyldisaccharide 4'-kinase: 111446046.
Step 7: 2,3,2'3'-Tetrakis(3-hydroxytetradecanoyl)-D-glucosaminyl-1,6-beta-D-glucosamine 1,4'-bisphosphate => 3-Deoxy-D-manno-octulosonyl-lipid IV(A). 2,3,2'3'-Tetrakis(3-hydroxytetradecanoyl)-D-glucosaminyl-1,6-beta-D-glucosamine 1,4'-bisphosphate + CMP-3-deoxy-D-manno-octulosonate <=> 3-Deoxy-D-manno-octulosonyl-lipid IV(A) + CMP (R04658, EC 2.4.99.12). Catalysed by 3-deoxy-D-manno-octulosonic-acid transferase: 111432955.
Step 8: 3-Deoxy-D-manno-octulosonyl-lipid IV(A) => KDO2-lipid IVA. 3-Deoxy-D-manno-octulosonyl-lipid IV(A) + CMP-3-deoxy-D-manno-octulosonate <=> KDO2-lipid IVA + CMP (R05074, EC 2.4.99.13). Catalysed by 3-deoxy-D-manno-octulosonic-acid transferase: 111432955.
Step 9: KDO2-lipid IVA => Lauroyl-KDO2-lipid IV(A). Reaction R05146. No gene is listed for this step.
Step 10: Lauroyl-KDO2-lipid IV(A) => KDO2-lipid A. Reaction R05075. No gene is listed for this step.

## Further reactions
* 3-Deoxy-D-manno-octulosonyl-lipid IV(A) + CMP-3-deoxy-D-manno-octulosonate <=> Di[3-deoxy-D-manno-octulosonyl]-lipid IV(A) + CMP (R06285, EC 2.4.99.13). Catalysed by 3-deoxy-D-manno-octulosonic-acid transferase: 111432955.

This pathway is Lipopolysaccharide biosynthesis - Cucurbita moschata (crookneck pumpkin).
KEGG pathway cmos00540
Class: Metabolism > Glycan biosynthesis and metabolism

Lipopolysaccharide (LPS) is the major component of the outer membrane of Gram-negative bacteria consisting of three domains: a hydrophobic anchor called lipid A, a non-repeating core oligosaccharide (OS) and a repetitive glycan polymer called O-antigen or O-polysaccharide (O-PS). The enzymes for the biosynthesis of lipid A are well conserved among Gram-negative bacterial species. The core OS connecting lipid A with O-antigen is divided into inner and outer parts. Five core types, K-12 and R1-R4, are identified in Escherichia coli, with the common inner part composed of Kdo (ketodeoxyoctulosonic acid) and Hep (heptose) residues and the outer part made of various sugar residues. O-antigen is the most variable part used for serotyping of pathogenic Escherichia coli, where about 170 types are known. All three domains are involved in toxicity, pathogenicity, antimicrobial resistance and other activities.
